Fatty acid beta-oxidation in Ochrobactrum soli

Class: Lipid metabolism. Proteins placed by automatic annotation (unreviewed entries).

Member: 3-hydroxyacyl-CoA dehydrogenase (EC 1.1.1.35). Genes: HKX02_06095 (A0A849KMQ0), HKX02_09825 (A0A849KT31)
  a (3S)-3-hydroxyacyl-CoA + NAD(+) = a 3-oxoacyl-CoA + NADH + H(+) [RHEA:22432]
